Clusters of the STRING functional association network
Organism: Oryctolagus cuniculus

Oligosaccharyltransferase complex: TUSC3, RPN1, DAD1, STT3A, STT3B, DDOST, RPN2
Mixed, incl. TDU repeat, and Epidermal growth factor receptor activity: ATOH8, PRSS23, TMPRSS12, EFEMP1, VGLL3, RCN1
Mixed, incl. Protein carboxylation, and Flavodoxin-like fold: VKORC1, GGCX, ABCC6, FIBCD1, ANKH, LRP10, TMCO3, NQO1, ENSOCUP00000040428, PCDHB16, NQO2
Protein carboxylation, and Inorganic diphosphate transport: VKORC1, GGCX, ABCC6, ANKH, NQO1
Mixed, incl. Flavodoxin-like fold, and Sodium/solute symporter superfamily: FIBCD1, LRP10, TMCO3, PCDHB16, NQO2
Mixed, incl. PABIR1/2/3, and Protein of unknown function DUF4612: G1SKU9_RABIT, OSER1, PDGFRL, G1T4U6_RABIT, AEBP1, VPREB2, ENSOCUP00000034627, TP53TG5, FAM122C, SHF
Mixed, incl. Platelet activating factor receptor activity, and Regulation of collagen fibril organization: PDGFRL, AEBP1, VPREB2, ENSOCUP00000034627, TP53TG5
Mostly uncharacterized, incl. LDOC1-related, and DDE transposase sub-family: THAP9, NRK, NHLRC1, RTL4, RESF1, MEST, PGBD5, RTL9, NAP1L5, C1orf122, CAMKV, CCDC178, ZDBF2, PLAGL1, PLET1, ZNF445, MFAP3L, TRIM50, MKRN3, SFMBT2, ZNF202, ODF3, NNAT, ZFP57, PGBD1, JRKL, GIN1, FAM50B, FKBP6, ZNF717, DIO3, G1TTX5_RABIT, RTL5, SLC38A4, G1U2U8_RABIT, PEG10, POGK, PGBD2, PLAC1, LDOC1, BLCAP, DIRAS3, EFCAB2, U3KP90_RABIT, ZBED8, ENSOCUP00000039579, ENSOCUP00000039887, ENSOCUP00000040024, SMOC1, ENSOCUP00000042395, TBC1D32, DLK1, FAM149B1
Mostly uncharacterized, incl. LDOC1-related, and DDE transposase sub-family: THAP9, NHLRC1, RTL4, MEST, PGBD5, RTL9, NAP1L5, C1orf122, CAMKV, ZDBF2, PLAGL1, ZNF445, MFAP3L, TRIM50, MKRN3, SFMBT2, ZNF202, ODF3, NNAT, ZFP57, PGBD1, JRKL, GIN1, FAM50B, FKBP6, DIO3, G1TTX5_RABIT, RTL5, SLC38A4, PEG10, POGK, PGBD2, LDOC1, BLCAP, DIRAS3, EFCAB2, U3KP90_RABIT, ZBED8, ENSOCUP00000039579, ENSOCUP00000039887, ENSOCUP00000040024, SMOC1, ENSOCUP00000042395, DLK1
Mostly uncharacterized, incl. DNA methylation involved in embryo development, and XAP5 protein: NHLRC1, MEST, NAP1L5, ZDBF2, PLAGL1, ZNF445, TRIM50, MKRN3, SFMBT2, ZNF202, ODF3, NNAT, ZFP57, FAM50B, FKBP6, DIO3, SLC38A4, PEG10, BLCAP, DIRAS3, SMOC1, DLK1
Mostly uncharacterized, incl. XAP5 protein, and E3 ubiquitin-protein ligase makorin, C-terminal: MEST, NAP1L5, ZDBF2, PLAGL1, ZNF445, MKRN3, ZNF202, NNAT, FAM50B, PEG10, BLCAP, DIRAS3
Mixed, incl. Retrotransposon gag protein , and Epoxide hydrolase-like: MEST, PLAGL1, NNAT, PEG10, BLCAP
Mixed, incl. XAP5 protein, and Zinc finger, DBF-type: ZDBF2, ZNF445, ZNF202, FAM50B, DIRAS3
Mixed, incl. Iodothyronine deiodinase, and Scm-like with four MBT domains protein 1/2, SAM domain: SFMBT2, ODF3, DIO3, SLC38A4, SMOC1, DLK1
Mixed, incl. LDOC1-related, and DDE transposase sub-family: THAP9, RTL4, PGBD5, RTL9, C1orf122, PGBD1, JRKL, GIN1, RTL5, POGK, PGBD2, LDOC1, EFCAB2, ZBED8, ENSOCUP00000039579
DDE transposase sub-family, and H2C2 zinc finger: THAP9, PGBD5, PGBD1, GIN1, PGBD2, EFCAB2
LDOC1-related: RTL4, RTL9, RTL5, LDOC1, ENSOCUP00000039579
Mixed, incl. PLAC1 family, and Domain of unknown function (DUF4939): NRK, PLET1, ZNF717, G1U2U8_RABIT, PLAC1
Mostly uncharacterized, incl. Short coiled-coil protein, and FEZ-like protein: SLC6A5, RRNAD1, PHYHIPL, TMC7, C1orf146, G1SS84_RABIT, G1SSI3_RABIT, ZMYM1, COMTD1, DUS2, ZBTB25, TMEM174, ZSWIM3, MYOC, ZNF507, MCF2, PRPF38B, DISP2, PSD2, IGFBPL1, SLC66A2, G1U1Z0_RABIT, CDKL1, TMA16, RIIAD1, GALNT14, BPIFA3, PHACTR3, ZNF23, OLFM1, SMIM5, LOC127492142, FEZ1, GALNT11, FEZ2, GPRASP2, SCOC
Mostly uncharacterized, incl. N-acetylgalactosaminyltransferase, and Cerberus: SLC6A5, RRNAD1, PHYHIPL, TMC7, C1orf146, G1SSI3_RABIT, ZMYM1, COMTD1, DUS2, ZBTB25, TMEM174, ZSWIM3, ZNF507, DISP2, PSD2, G1U1Z0_RABIT, CDKL1, TMA16, GALNT14, BPIFA3, PHACTR3, ZNF23, GALNT11, GPRASP2
Mostly uncharacterized, incl. N-acetylgalactosaminyltransferase, and Cerberus: SLC6A5, PHYHIPL, C1orf146, G1SSI3_RABIT, ZMYM1, ZBTB25, TMEM174, ZSWIM3, ZNF507, PSD2, CDKL1, TMA16, GALNT14, BPIFA3, PHACTR3, ZNF23, GALNT11, GPRASP2
Mostly uncharacterized, incl. Cerberus, and Glycine:sodium symporter activity: SLC6A5, C1orf146, G1SSI3_RABIT, ZMYM1, ZBTB25, ZSWIM3, ZNF507, PSD2, ZNF23, GALNT11, GPRASP2
Mixed, incl. Domain of unknown function DUF5909, and GPCR-associated sorting protein 1-3: ZMYM1, ZBTB25, ZSWIM3, ZNF23, GPRASP2
Mixed, incl. Methyltransferase domain, and DUS-like, FMN-binding domain: RRNAD1, TMC7, COMTD1, DUS2, DISP2
Mixed, incl. Short coiled-coil protein, and FEZ-like protein: G1SS84_RABIT, MYOC, MCF2, PRPF38B, IGFBPL1, SLC66A2, RIIAD1, OLFM1, SMIM5, LOC127492142, FEZ1, FEZ2, SCOC
Mixed, incl. Pre-mRNA-splicing factor 38, and Short coiled-coil protein: PRPF38B, SLC66A2, RIIAD1, SMIM5, SCOC
Post-translational protein targeting to membrane, translocation, and Translocon-associated protein subunit gamma: SSR2, SEC62, CAGE1, SEC61A2, STK39, SEC61G, SEC63, SSR4, G1U637_RABIT, SEC61A1, SEC61B, SSR1, ENSOCUP00000044323, SSR3
Mostly uncharacterized, incl. phosphatidylinositol-3,4-bisphosphate binding, and Cadherin cytoplasmic C-terminal: PLEKHA2, FAM160B2, SPOCD1, MINDY4, SERPINB8, TP53I3, SNX24, TMCC1, EI24, LYG1, ZKSCAN2, TRIM26, SLC16A5, LGALS3BP, TSPYL5, ZNF526, PHLDA3, FRMPD4, ZNF518B, AEN, TMEM54, ERP27, ZBTB26, KANK3, SIRPB2, SLC26A8, HMBOX1, PCDHB12, PTPN13, TMEM132A, PHTF2, DNAJC9, PLEKHA1, PCDHGB4, ZNF772
Mostly uncharacterized, incl. phosphatidylinositol-5-phosphate binding, and Beta-casein-like: SPOCD1, MINDY4, TP53I3, SNX24, EI24, LYG1, ZKSCAN2, TRIM26, SLC16A5, TSPYL5, ZNF526, PHLDA3, ZNF518B, AEN, TMEM54, ERP27, KANK3, SIRPB2, SLC26A8, DNAJC9, ZNF772
Mostly uncharacterized, incl. Beta-casein-like, and Glycoside hydrolase, family 23: SPOCD1, MINDY4, SNX24, LYG1, ZKSCAN2, TRIM26, SLC16A5, TSPYL5, ZNF518B, TMEM54, ERP27, SIRPB2, SLC26A8, DNAJC9
Mixed, incl. Beta-casein-like, and Glycoside hydrolase, family 23: SNX24, LYG1, TRIM26, ZNF518B, TMEM54, ERP27
Mixed, incl. Deubiquitinating enzyme MINDY-3/4, and Transcription factor S-II (TFIIS), central domain: SPOCD1, MINDY4, ZKSCAN2, TSPYL5, DNAJC9
Post-translational protein targeting to membrane, translocation: SEC62, SEC61A2, SEC61G, SEC63, SEC61B
Mixed, incl. PHLDA family, and NADPH:quinone reductase activity: TP53I3, EI24, ZNF526, PHLDA3, AEN, KANK3, ZNF772
Mixed, incl. Cadherin cytoplasmic C-terminal, and PHTF1/2, N-terminal: PLEKHA2, FAM160B2, SERPINB8, TMCC1, LGALS3BP, FRMPD4, ZBTB26, HMBOX1, PCDHB12, PTPN13, TMEM132A, PHTF2, PLEKHA1, PCDHGB4
Mixed, incl. PHTF1/2, N-terminal, and Positive regulation of synapse structural plasticity: TMCC1, FRMPD4, ZBTB26, PHTF2, PCDHGB4
Mixed, incl. Cadherin-like, and KIND domain: PLEKHA2, SERPINB8, LGALS3BP, PCDHB12, PTPN13, PLEKHA1
Mostly uncharacterized, incl. BPI/LBP/CETP C-terminal domain, and Domain involved in Ras-like GTPase signaling: CFAP65, CD101, LRRC3, SLX4IP, WDR38, ACSM5, BPIFB6, CCDC171, KIF19, KLHL36, LEKR1, C12orf10, SGSM3, OR1Q1, PCED1A, SGSM2, RAD54L2, OR51I2, SAPCD1, BPIFB2, PRRC2A, TTLL9, DEPP1, FOXS1, IKZF4, LY6G6F, PHRF1, TMEM132C, FAM71D, ENSOCUP00000032472, PLEKHG4, CCM2L, VWA7, TESPA1
Mostly uncharacterized, incl. BPI/LBP/CETP C-terminal domain, and Domain involved in Ras-like GTPase signaling: SLX4IP, WDR38, ACSM5, BPIFB6, KIF19, LEKR1, SGSM3, OR1Q1, PCED1A, SGSM2, RAD54L2, OR51I2, SAPCD1, BPIFB2, PRRC2A, TTLL9, FOXS1, LY6G6F, PHRF1, TMEM132C, FAM71D, PLEKHG4, CCM2L, VWA7
Mixed, incl. BPI/LBP/CETP C-terminal domain, and PC-Esterase: SLX4IP, BPIFB6, LEKR1, PCED1A, RAD54L2, SAPCD1, BPIFB2, PRRC2A, TTLL9, FOXS1, LY6G6F, PLEKHG4, CCM2L, VWA7
